Organism: Setaria viridis
Source: MapMan bin assignment (PLAZA 5.0)

Biosynthesis (7):
LOC117833345, LOC117841447, LOC117844780, LOC117851309, LOC117853118, LOC117858470, LOC117864108

Salvage pathway (12):
- LOC117839098 (thymidine kinase)
- LOC117840905 (nucleoside diphosphate kinase 1)
- LOC117841400 (uncharacterized LOC117841400)
- LOC117843579 (uncharacterized LOC117843579)
- LOC117844992 (thymidylate kinase)
- LOC117846446 (nucleoside diphosphate kinase 1)
- LOC117846912 (nucleoside diphosphate kinase 3)
- LOC117847837 (thymidylate kinase)
- LOC117850064 (uncharacterized LOC117850064)
- LOC117850937 (uncharacterized LOC117850937)
- LOC117858064 (uncharacterized LOC117858064)
- Sevir.8G008300

Catabolism (3):
- LOC117836465 (deoxyuridine 5'-triphosphate nucleotidohydrolase)
- LOC117838043 (uncharacterized LOC117838043)
- LOC117858589 (uncharacterized LOC117858589)

MapMan bin: Nucleotide metabolism > deoxynucleotides
Identifier: 6.3
Parent bin: Nucleotide metabolism
Child terms with annotated genes: Nucleotide metabolism > deoxynucleotides > biosynthesis (7); Nucleotide metabolism > deoxynucleotides > salvage pathway (12); Nucleotide metabolism > deoxynucleotides > catabolism (3)
